A KEGG organism pathway
Organism: Streptomyces globosus (Prokaryotes > Bacteria > Actinomycetota > Streptomyces)
The steps and any description are KEGG's general ones. This genome's genes are matched to them by orthology.

[Reactions]
* L-Tyrosine <=> 3-(4-Hydroxyphenyl)pyruvate. L-Tyrosine + 2-Oxoglutarate <=> 3-(4-Hydroxyphenyl)pyruvate + L-Glutamate (R00734, EC 2.6.1.1, 2.6.1.9). Catalysed by aspartate aminotransferase: C0216_02775; aspartate aminotransferase: C0216_19510; histidinol-phosphate aminotransferase: C0216_22550, C0216_23300, hisC (C0216_30255).
* Prephenate => 3-(4-Hydroxyphenyl)pyruvate. Prephenate + NAD+ <=> 3-(4-Hydroxyphenyl)pyruvate + CO2 + NADH + H+ (R01728, EC 1.3.1.12). Catalysed by prephenate dehydrogenase: C0216_22085.

Name of this pathway: Novobiocin biosynthesis - Streptomyces globosus
KEGG pathway sgz00401
Class: Metabolism > Biosynthesis of other secondary metabolites
